DUMP biosynthesis in Terriglobus saanensis SP1PR4

Class: Pyrimidine metabolism. Proteins placed by automatic annotation (unreviewed entries).

Sub-pathway: dUMP from dCTP (dUTP route)
Step 1 of 2: dCTP deaminase (EC 3.5.4.13). Genes: dcd (AciPR4_1313, E8UZB9)
  dCTP + H2O + H(+) = dUTP + NH4(+) [RHEA:22680]
